Organism: Soehngenia longivitae. Proteins placed by automatic annotation (unreviewed entries).

Sub-pathway: D-ribose 5-phosphate from beta-D-ribopyranose
Step 1 of 2: D-ribose pyranase (EC 5.4.99.62). Genes: rbsD (E4100_03090, A0A4Z0D898)
  beta-D-ribopyranose = beta-D-ribofuranose [RHEA:25432]
Step 2 of 2: ribokinase (EC 2.7.1.15). Genes: rbsK (E4100_03075, A0A4Z0D876)
  D-ribose + ATP = D-ribose 5-phosphate + ADP + H(+) [RHEA:13697]

Pathway: D-ribose degradation (carbohydrate metabolism) in Soehngenia longivitae.
